Organism: Triticum turgidum
Source: MapMan bin assignment (PLAZA 5.0)

Genes assigned to this bin (2):
- TRITD7Av1G165300
- TRITD7Bv1G123300

MapMan bin: Protein homeostasis > ubiquitin-proteasome system > ubiquitin-fold protein deconjugation > RUB deconjugation > COP9 signalosome complex > component CSN3
Identifier: 19.2.3.3.1.3
Parent bin: Protein homeostasis > ubiquitin-proteasome system > ubiquitin-fold protein deconjugation > RUB deconjugation > COP9 signalosome complex
